Glycolysis/gluconeogenesis in Paenibacillus senegalimassiliensis CCUG 69869
Subsystem of AGORA2 Paenibacillus senegalimassiliensis CCUG 69869, a genome-scale metabolic model of Paenibacillus senegalimassiliensis CCUG 69869, version 2.01. It holds 32 reactions and 31 genes.
Reactions are grouped by the subsystem they have in other AGORA2 strains.

reaction | equation | compartment | EC | gene rule | PMID
6-phospho-beta-glucosidase | H2O + Salicin 6-phosphate → 2-(Hydroxymethyl)phenol + D-Glucose 6-phosphate | cytoplasm | 3.2.1.86 | BN3279_RS02830 or BN3279_RS18595 or BN3279_RS06055 or BN3279_RS15335 | -
Glucose-6-Phosphate Isomerase | D-Glucose 6-phosphate ⇌ D-Fructose 6-phosphate | cytoplasm | 5.3.1.9 | BN3279_RS13085 | -
beta-D-Glucose 6-phosphate ketol-isomerase | beta-D-glucose 6-phosphate ⇌ D-Fructose 6-phosphate | cytoplasm | 5.3.1.9 | BN3279_RS13085 | -
Phosphofructokinase | ATP + D-Fructose 6-phosphate → ADP + D-Fructose 1,6-bisphosphate + H+ | cytoplasm | 2.7.1.11 | BN3279_RS22745 | -
Fructose-Bisphosphate Aldolase | D-Fructose 1,6-bisphosphate ⇌ Dihydroxyacetone phosphate + Glyceraldehyde 3-phosphate | cytoplasm | 4.1.2.13 | BN3279_RS00060 | -
Triose-Phosphate Isomerase | Dihydroxyacetone phosphate ⇌ Glyceraldehyde 3-phosphate | cytoplasm | 5.3.1.1 | BN3279_RS00960 | -
Glyceraldehyde-3-Phosphate Dehydrogenase | Glyceraldehyde 3-phosphate + NAD+ + phosphate ⇌ 3-Phospho-D-glyceroyl phosphate + H+ + NADH | cytoplasm | 1.2.1.12, 1.2.1.59 | BN3279_RS00950 | -
Phosphoglycerate Kinase | 3-Phospho-D-glycerate + ATP ⇌ 3-Phospho-D-glyceroyl phosphate + ADP | cytoplasm | 2.7.2.3 | BN3279_RS00955 | -
Salicin 6 phosphate glucohydrolase | H2O + Salicin 6-phosphate → 2-(Hydroxymethyl)phenol + beta-D-glucose 6-phosphate | cytoplasm | 3.2.1.86 | BN3279_RS06055 or BN3279_RS15335 or BN3279_RS02830 or BN3279_RS18595 | -
phosphoglucomutase | beta D-Glucose 1-phosphate ⇌ beta-D-glucose 6-phosphate | cytoplasm | 5.4.2.2 | BN3279_RS05905 or BN3279_RS07075 or BN3279_RS04010 | -
Arbutin 6-phosphate glucohydrolase | Arbutin 6-phosphate + H2O → D-Glucose 6-phosphate + Hydroquinone | cytoplasm | 3.2.1.86 | BN3279_RS15335 or BN3279_RS06055 or BN3279_RS18595 or BN3279_RS02830 | -
Arbutin 6-phosphate glucohydrolase | Arbutin 6-phosphate + H2O → beta-D-glucose 6-phosphate + Hydroquinone | cytoplasm | 3.2.1.86 | BN3279_RS18595 or BN3279_RS02830 or BN3279_RS15335 or BN3279_RS06055 | -
alcohol dehydrogenase (ethanol) | Ethanol + NAD+ ⇌ Acetaldehyde + H+ + NADH | cytoplasm | 1.1.1.1, 1.1.1.71 | BN3279_RS15475 or BN3279_RS09375 or BN3279_RS16930 | -
Aldehyde Dehydrogenase (Acetaldehyde, NAD) | Acetaldehyde + H2O + NAD+ → Acetate + 2 H+ + NADH | cytoplasm | 1.2.1.3, 1.2.1.5 | BN3279_RS09440 | -
Acetyl Coenzyme A Synthetase | Acetate + ATP + CoA → Acetyl-CoA + AMP + Diphosphate | cytoplasm | 6.2.1.1 | BN3279_RS16635 | -
pyruvate dehydrogenase (dihydrolipoamide) reversible | S-Acetyldihydrolipoamide + CoA ⇌ Acetyl-CoA + dihydrolipoamide | cytoplasm | 2.3.1.12 | BN3279_RS19055 | -
pyruvate dehydrogenase (dihydrolipoamide dehydrogenase) | dihydrolipoamide + NAD+ → H+ + lipoamide + NADH | cytoplasm | 1.8.1.4 | BN3279_RS17225 or BN3279_RS19060 | -
aldehyde dehydrogenase D glyceraldehyde NAD | D-Glyceraldehyde + H2O + NAD+ → D-glycerate + 2 H+ + NADH | cytoplasm | - | BN3279_RS09440 | -
6-phospho-beta-glucosidase | 6-Phospho-beta-D-glucosyl-(1,4)-D-glucose + H2O → D-Glucose 6-phosphate + D-glucose | cytoplasm | 3.2.1.86 | BN3279_RS18595 or BN3279_RS02830 or BN3279_RS15335 or BN3279_RS06055 | -
Hexokinase (D-Glucose:ATP) | ATP + D-glucose → ADP + D-Glucose 6-phosphate + H+ | cytoplasm | 2.7.1.1, 2.7.1.2 | BN3279_RS21945 or BN3279_RS00865 or BN3279_RS03425 | -
Enolase | D-Glycerate 2-phosphate ⇌ H2O + Phosphoenolpyruvate | cytoplasm | 4.2.1.11 | BN3279_RS00970 | -
Pyruvate Kinase | ADP + H+ + Phosphoenolpyruvate → ATP + Pyruvate | cytoplasm | 2.7.1.40 | BN3279_RS23090 | -
L-Lactate Dehydrogenase | L-lactate + NAD+ ⇌ H+ + NADH + Pyruvate | cytoplasm | 1.1.1.27 | BN3279_RS19210 or BN3279_RS05490 | -
GTP:Pyruvate O2-Phosphotransferase | GDP + H+ + Phosphoenolpyruvate → GTP + Pyruvate | cytoplasm | 2.7.1.40 | BN3279_RS23090 | -
CTP:Pyruvate O2-Phosphotransferase | CDP + H+ + Phosphoenolpyruvate → CTP + Pyruvate | cytoplasm | 2.7.1.40 | BN3279_RS23090 | -
UTP:Pyruvate O2-Phosphotransferase | H+ + Phosphoenolpyruvate + UDP → Pyruvate + UTP | cytoplasm | 2.7.1.40 | BN3279_RS23090 | -
DATP:Pyruvate O2-Phosphotransferase | dADP + H+ + Phosphoenolpyruvate → dATP + Pyruvate | cytoplasm | 2.7.1.40 | BN3279_RS23090 | -
DATP:Pyruvate O2-Phosphotransferase | dGDP + H+ + Phosphoenolpyruvate → dGTP + Pyruvate | cytoplasm | 2.7.1.40 | BN3279_RS23090 | -
fructose-1-phosphate kinase | ATP + D-Fructose 1-phosphate → ADP + D-Fructose 1,6-bisphosphate + H+ | cytoplasm | 2.7.1.56 | BN3279_RS19695 | -
glucose-1-phosphate adenylyltransferase | ATP + D-Glucose 1-phosphate + H+ → ADP alpha-D-glucoside(2-) + Diphosphate | cytoplasm | 2.7.7.27 | BN3279_RS19130 | -
Phosphofructokinase | ATP + D-Tagatose 6-phosphate → ADP + H+ + D-Tagatose 1,6-biphosphate | cytoplasm | 2.7.1.11 | BN3279_RS22745 | -
Phosphoglycerate Mutase | D-Glycerate 2-phosphate ⇌ 3-Phospho-D-glycerate | cytoplasm | 5.4.2.1, 5.4.2.11, 5.4.2.12 | BN3279_RS00965 | -

Genes: BN3279_RS02830, BN3279_RS18595, BN3279_RS06055, BN3279_RS15335, BN3279_RS16635, BN3279_RS15475, BN3279_RS09375, BN3279_RS16930, BN3279_RS09440, BN3279_RS00970, BN3279_RS00060, BN3279_RS19695, BN3279_RS13085, BN3279_RS00950, BN3279_RS19130, BN3279_RS21945, BN3279_RS00865, BN3279_RS03425, BN3279_RS19210, BN3279_RS05490, BN3279_RS19055, BN3279_RS17225, BN3279_RS19060, BN3279_RS22745, BN3279_RS00955, BN3279_RS00965, BN3279_RS05905, BN3279_RS07075, BN3279_RS04010, BN3279_RS23090, BN3279_RS00960